Organism: Duganella callida. Proteins placed by automatic annotation (unreviewed entries).

Other members. Genes: cobA (E4L98_03710, A0A4Y9SVS5)

Pathway: siroheme biosynthesis (porphyrin-containing compound metabolism) in Duganella callida.
